Pentose phosphate pathway in Candidatus Thermokryptus mobilis

Class: Carbohydrate degradation. Proteins placed by automatic annotation (unreviewed entries).

Sub-pathway: D-glyceraldehyde 3-phosphate and beta-D-fructose 6-phosphate from D-ribose 5-phosphate and D-xylulose 5-phosphate (non-oxidative stage)
Step 2 of 3: transaldolase (EC 2.2.1.2). Genes: tal (JGI1_00296, A0A0S4MRT2)
  D-sedoheptulose 7-phosphate + D-glyceraldehyde 3-phosphate = D-erythrose 4-phosphate + beta-D-fructose 6-phosphate [RHEA:17053]
